Glutamine biosynthesis I

Organism: Beta vulgaris
Source: Plant Reactome R-BVU-1119293; GO: L-glutamine biosynthetic process (GO:1901704)

Inferred computationally, by protein orthology, from the curated rice pathway; names of forms and residue numbers follow that pathway's proteins.

Part of: Amino acid biosynthesis

Steps (the source gives no order):

Step 1. Formation of L-Gln from L-Glu in cytosol
Reaction: NH3 + ATP + L-Glu => ADP + L-Gln + Pi
Compartment: cytosol
Enzyme or catalyst: LOC104902584, glutamine synthetase activity (EC 6.3.1.2)
Where:
  L-Glu = L-glutamate(1-)
  L-Gln = L-glutamine zwitterion
Leads on, in another pathway, to: L-glutamine+2-oxaloglutarate+ 2 reduced ferredoxins->2 L-glutamate+2 oxidized ferredoxins (in Glutamate biosynthesis V); glutamate synthesis (NADH dependent) plastidic (in Glutamate biosynthesis IV)

Step 2. Formation of L-Gln from L-Glu in plastid
Reaction: ATP + L-Glu + NH3 => ADP + L-Gln + Pi
Compartment: plastid stroma
Enzyme or catalyst: LOC104883503, glutamine synthetase activity (EC 6.3.1.2)
Leads on, in another pathway, to: Conversion of L-Gln to L-Glu catalyzed by NADH-GOGAT (in Ammonia assimilation cycle); Conversion of L-Gln to L-Glu catalyzed by Fd-GOGAT (in Ammonia assimilation cycle)

Participating genes (2): LOC104883503, LOC104902584